5-phospho-alpha-D-ribose 1-diphosphate biosynthesis in Stieleria marina

Class: Metabolic intermediate biosynthesis. Proteins placed by automatic annotation (unreviewed entries).

Sub-pathway: 5-phospho-alpha-D-ribose 1-diphosphate from D-ribose 5-phosphate (route I)
Step 1 of 1: ribose-phosphate diphosphokinase (EC 2.7.6.1). Genes: prs (K239x_22420, A0A517NT41)
  D-ribose 5-phosphate + ATP = 5-phospho-alpha-D-ribose 1-diphosphate + AMP + H(+) [RHEA:15609]
